Glycerolipid metabolism in Calyptomena viridis

Class: Lipid metabolism. Proteins placed by automatic annotation (unreviewed entries).

Member: diacylglycerol kinase (ATP) (EC 2.7.1.107). Genes: Dgkd_0 (CALVIR_R11242, A0A851C1G3), Dgke (CALVIR_R02974, A0A851C447)
  a 1,2-diacyl-sn-glycerol + ATP = a 1,2-diacyl-sn-glycero-3-phosphate + ADP + H(+) [RHEA:10272]
  1,2-di-(9Z-octadecenoyl)-sn-glycerol + ATP = 1,2-di-(9Z-octadecenoyl)-sn-glycero-3-phosphate + ADP + H(+) [RHEA:40327]
Member: diacylglycerol kinase (ATP) (EC 2.7.1.107). Genes: Dgkb (CALVIR_R00249, A0A851C5J2)
  a 1,2-diacyl-sn-glycerol + ATP = a 1,2-diacyl-sn-glycero-3-phosphate + ADP + H(+) [RHEA:10272]
  1,2-di-(9Z-octadecenoyl)-sn-glycerol + ATP = 1,2-di-(9Z-octadecenoyl)-sn-glycero-3-phosphate + ADP + H(+) [RHEA:40327]
  1-octadecanoyl-2-(5Z,8Z,11Z,14Z-eicosatetraenoyl)-sn-glycerol + ATP = 1-octadecanoyl-2-(5Z,8Z,11Z,14Z-eicosatetraenoyl)-sn-glycero-3-phosphate + ADP + H(+) [RHEA:40323]
  1,2-didecanoyl-sn-glycerol + ATP = 1,2-didecanoyl-sn-glycero-3-phosphate + ADP + H(+) [RHEA:43428]
Member: diacylglycerol kinase (ATP) (EC 2.7.1.107); alkylglycerol kinase (EC 2.7.1.93). Genes: Dgka (CALVIR_R08761, A0A851CK36)
  a 1,2-diacyl-sn-glycerol + ATP = a 1,2-diacyl-sn-glycero-3-phosphate + ADP + H(+) [RHEA:10272]
  1,2-di-(9Z-octadecenoyl)-sn-glycerol + ATP = 1,2-di-(9Z-octadecenoyl)-sn-glycero-3-phosphate + ADP + H(+) [RHEA:40327]
  1-octadecanoyl-2-(5Z,8Z,11Z,14Z-eicosatetraenoyl)-sn-glycerol + ATP = 1-octadecanoyl-2-(5Z,8Z,11Z,14Z-eicosatetraenoyl)-sn-glycero-3-phosphate + ADP + H(+) [RHEA:40323]
  1,2-didecanoyl-sn-glycerol + ATP = 1,2-didecanoyl-sn-glycero-3-phosphate + ADP + H(+) [RHEA:43428]
  1-O-hexadecyl-2-acetyl-sn-glycerol + ATP = 1-O-hexadecyl-2-acetyl-sn-glycero-3-phosphate + ADP + H(+) [RHEA:41676]
  1-O-hexadecyl-sn-glycerol + ATP = 1-O-hexadecyl-sn-glycero-3-phosphate + ADP + H(+) [RHEA:41672]
  a 1-O-alkyl-sn-glycerol + ATP = a 1-O-alkyl-sn-glycero-3-phosphate + ADP + H(+) [RHEA:16937]
  1-O-alkyl-2-acyl-sn-glycerol + ATP = 1-O-alkyl-2-acyl-sn-glycero-3-phosphate + ADP + H(+) [RHEA:44072]
  1-O-hexadecyl-2-(9Z-octadecenoyl)-sn-glycerol + ATP = 1-O-hexadecyl-2-(9Z-octadecenoyl)-sn-glycero-3-phosphate + ADP + H(+) [RHEA:40407]
  1-O-hexadecyl-2-(5Z,8Z,11Z,14Z-eicosatetraenoyl)-sn-glycerol + ATP = 1-O-hexadecyl-2-(5Z,8Z,11Z,14Z-eicosatetraenoyl)-sn-glycero-3-phosphate + ADP + H(+) [RHEA:40403]
  1-hexadecanoyl-2-(9Z-octadecenoyl)-sn-glycerol + ATP = 1-hexadecanoyl-2-(9Z-octadecenoyl)-sn-glycero-3-phosphate + ADP + H(+) [RHEA:43416]
  2-(9Z-octadecenoyl)-glycerol + ATP = 2-(9Z-octadecenoyl)-sn-glycero-3-phosphate + ADP + H(+) [RHEA:63328]
  1,2-dihexadecanoyl-sn-glycerol + ATP = 1,2-dihexadecanoyl-sn-glycero-3-phosphate + ADP + H(+) [RHEA:63324]
Member: diacylglycerol kinase (ATP) (EC 2.7.1.107); alkylglycerol kinase (EC 2.7.1.93). Genes: Dgkq (CALVIR_R06967, A0A851CLY7)
  a 1,2-diacyl-sn-glycerol + ATP = a 1,2-diacyl-sn-glycero-3-phosphate + ADP + H(+) [RHEA:10272]
  1,2-di-(9Z-octadecenoyl)-sn-glycerol + ATP = 1,2-di-(9Z-octadecenoyl)-sn-glycero-3-phosphate + ADP + H(+) [RHEA:40327]
  1-octadecanoyl-2-(5Z,8Z,11Z,14Z-eicosatetraenoyl)-sn-glycerol + ATP = 1-octadecanoyl-2-(5Z,8Z,11Z,14Z-eicosatetraenoyl)-sn-glycero-3-phosphate + ADP + H(+) [RHEA:40323]
  1-O-alkyl-2-acyl-sn-glycerol + ATP = 1-O-alkyl-2-acyl-sn-glycero-3-phosphate + ADP + H(+) [RHEA:44072]
  a 1-O-alkyl-sn-glycerol + ATP = a 1-O-alkyl-sn-glycero-3-phosphate + ADP + H(+) [RHEA:16937]
  1-O-hexadecyl-2-acetyl-sn-glycerol + ATP = 1-O-hexadecyl-2-acetyl-sn-glycero-3-phosphate + ADP + H(+) [RHEA:41676]
  1-O-hexadecyl-sn-glycerol + ATP = 1-O-hexadecyl-sn-glycero-3-phosphate + ADP + H(+) [RHEA:41672]
Member: diacylglycerol kinase (ATP) (EC 2.7.1.107). Genes: Dgkd_1 (CALVIR_R01677, A0A851CEC0)
  1,2-di-(9Z-octadecenoyl)-sn-glycerol + ATP = 1,2-di-(9Z-octadecenoyl)-sn-glycero-3-phosphate + ADP + H(+) [RHEA:40327]
  a 1,2-diacyl-sn-glycerol + ATP = a 1,2-diacyl-sn-glycero-3-phosphate + ADP + H(+) [RHEA:10272]
Member: diacylglycerol kinase (ATP) (EC 2.7.1.107). Genes: Dgki (CALVIR_R06289, A0A851BYD4)
  1,2-di-(9Z-octadecenoyl)-sn-glycerol + ATP = 1,2-di-(9Z-octadecenoyl)-sn-glycero-3-phosphate + ADP + H(+) [RHEA:40327]
  a 1,2-diacyl-sn-glycerol + ATP = a 1,2-diacyl-sn-glycero-3-phosphate + ADP + H(+) [RHEA:10272]
  1-octadecanoyl-2-(5Z,8Z,11Z,14Z-eicosatetraenoyl)-sn-glycerol + ATP = 1-octadecanoyl-2-(5Z,8Z,11Z,14Z-eicosatetraenoyl)-sn-glycero-3-phosphate + ADP + H(+) [RHEA:40323]
Member: diacylglycerol kinase (ATP) (EC 2.7.1.107); alkylglycerol kinase (EC 2.7.1.93). Genes: Dgkz (CALVIR_R00469, A0A851CNY3)
  1,2-di-(9Z-octadecenoyl)-sn-glycerol + ATP = 1,2-di-(9Z-octadecenoyl)-sn-glycero-3-phosphate + ADP + H(+) [RHEA:40327]
  a 1,2-diacyl-sn-glycerol + ATP = a 1,2-diacyl-sn-glycero-3-phosphate + ADP + H(+) [RHEA:10272]
  1-octadecanoyl-2-(5Z,8Z,11Z,14Z-eicosatetraenoyl)-sn-glycerol + ATP = 1-octadecanoyl-2-(5Z,8Z,11Z,14Z-eicosatetraenoyl)-sn-glycero-3-phosphate + ADP + H(+) [RHEA:40323]
  1,2-didecanoyl-sn-glycerol + ATP = 1,2-didecanoyl-sn-glycero-3-phosphate + ADP + H(+) [RHEA:43428]
  a 1-O-alkyl-sn-glycerol + ATP = a 1-O-alkyl-sn-glycero-3-phosphate + ADP + H(+) [RHEA:16937]
  1-O-hexadecyl-2-acetyl-sn-glycerol + ATP = 1-O-hexadecyl-2-acetyl-sn-glycero-3-phosphate + ADP + H(+) [RHEA:41676]
  1-O-hexadecyl-sn-glycerol + ATP = 1-O-hexadecyl-sn-glycero-3-phosphate + ADP + H(+) [RHEA:41672]
  1-O-alkyl-2-acyl-sn-glycerol + ATP = 1-O-alkyl-2-acyl-sn-glycero-3-phosphate + ADP + H(+) [RHEA:44072]
  1-O-hexadecyl-2-(9Z-octadecenoyl)-sn-glycerol + ATP = 1-O-hexadecyl-2-(9Z-octadecenoyl)-sn-glycero-3-phosphate + ADP + H(+) [RHEA:40407]
  1-O-hexadecyl-2-(5Z,8Z,11Z,14Z-eicosatetraenoyl)-sn-glycerol + ATP = 1-O-hexadecyl-2-(5Z,8Z,11Z,14Z-eicosatetraenoyl)-sn-glycero-3-phosphate + ADP + H(+) [RHEA:40403]
  1-hexadecanoyl-2-(9Z-octadecenoyl)-sn-glycerol + ATP = 1-hexadecanoyl-2-(9Z-octadecenoyl)-sn-glycero-3-phosphate + ADP + H(+) [RHEA:43416]
  1-eicosanoyl-2-(5Z,8Z,11Z,14Z)-eicosatetraenoyl-sn-glycerol + ATP = 1-eicosanoyl-2-(5Z,8Z,11Z,14Z)-eicosatetraenoyl-sn-glycero-3-phosphate + ADP + H(+) [RHEA:40331]
  1,2-di-(5Z,8Z,11Z,14Z)-eicosatetraenoyl-sn-glycerol + ATP = 1,2-di-(5Z,8Z,11Z,14Z)-eicosatetraenoyl-sn-glycero-3-phosphate + ADP + H(+) [RHEA:40351]
  1-hexadecanoyl-2-(5Z,8Z,11Z,14Z-eicosatetraenoyl)-sn-glycerol + ATP = 1-hexadecanoyl-2-(5Z,8Z,11Z,14Z-eicosatetraenoyl)-sn-glycero-3-phosphate + ADP + H(+) [RHEA:40335]
  1-octadecanoyl-2-(9Z-octadecenoyl)-sn-glycerol + ATP = 1-octadecanoyl-2-(9Z-octadecenoyl)-sn-glycero-3-phosphate + ADP + H(+) [RHEA:43424]
  1-octadecanoyl-2-(4Z,7Z,10Z,13Z,16Z,19Z-docosahexaenoyl)-sn-glycerol + ATP = 1-octadecanoyl-2-(4Z,7Z,10Z,13Z,16Z,19Z-docosahexaenoyl)-sn-glycero-3-phosphate + ADP + H(+) [RHEA:40359]
  1,2-ditetradecanoyl-sn-glycerol + ATP = 1,2-ditetradecanoyl-sn-glycero-3-phosphate + ADP + H(+) [RHEA:43444]
  1-(9Z-octadecenoyl)-2-hexadecanoyl-sn-glycerol + ATP = 1-(9Z)-octadecenoyl-2-hexadecanoyl-sn-glycero-3-phosphate + ADP + H(+) [RHEA:43420]
Member: diacylglycerol kinase (ATP) (EC 2.7.1.107); acylglycerol kinase (EC 2.7.1.94); ceramide kinase (EC 2.7.1.138). Genes: Agk (CALVIR_R06290, A0A851BYK6)
  1,2-di-(9Z-octadecenoyl)-sn-glycerol + ATP = 1,2-di-(9Z-octadecenoyl)-sn-glycero-3-phosphate + ADP + H(+) [RHEA:40327]
  a 1,2-diacyl-sn-glycerol + ATP = a 1,2-diacyl-sn-glycero-3-phosphate + ADP + H(+) [RHEA:10272]
  1-hexadecanoyl-sn-glycerol + ATP = 1-hexadecanoyl-sn-glycero-3-phosphate + ADP + H(+) [RHEA:43308]
  N-(hexanoyl)sphing-4-enine + ATP = N-hexanoylsphing-4-enine 1-phosphate + ADP + H(+) [RHEA:43312]
  2-(5Z,8Z,11Z,14Z-eicosatetraenoyl)-glycerol + ATP = 2-(5Z,8Z,11Z,14Z-eicosatetraenoyl)-sn-glycero-3-phosphate + ADP + H(+) [RHEA:43316]
  1-(9Z-octadecenoyl)-sn-glycerol + ATP = 1-(9Z-octadecenoyl)-sn-glycero-3-phosphate + ADP + H(+) [RHEA:41079]
  a 2-acylglycerol + ATP = a 2-acyl-sn-glycerol 3-phosphate + ADP + H(+) [RHEA:39847]
  a monoacylglycerol + ATP = a monoacyl-sn-glycero-3-phosphate + ADP + H(+) [RHEA:19293]
  an N-acylsphing-4-enine + ATP = an N-acylsphing-4-enine 1-phosphate + ADP + H(+) [RHEA:17929]
  a 1-acyl-sn-glycerol + ATP = a 1-acyl-sn-glycero-3-phosphate + ADP + H(+) [RHEA:33747]
  1-(5Z,8Z,11Z,14Z-eicosatetraenoyl)-sn-glycerol + ATP = 1-(5Z,8Z,11Z,14Z-eicosatetraenoyl)-sn-glycero-3-phosphate + ADP + H(+) [RHEA:43328]
